A KEGG organism pathway
Organism: Microbacter sp. GSS18 (Prokaryotes > Bacteria > Bacteroidota > Microbacter)
The steps and any description are KEGG's general ones. This genome's genes are matched to them by orthology.

Genes
- P0L94_03050: ATP-dependent DNA helicase [K03657; EC 5.6.2.4]
- P0L94_03065: ATP-dependent helicase [K03657; EC 5.6.2.4]
- P0L94_09790: 3'-5' exonuclease [K03657; EC 5.6.2.4]
- xseA (P0L94_02600): exodeoxyribonuclease VII large subunit [K03601; EC 3.1.11.6]
- P0L94_02595: exodeoxyribonuclease VII small subunit [K03602; EC 3.1.11.6]
- P0L94_04135: single-stranded DNA-binding protein [K03111]
- P0L94_14020: single-stranded DNA-binding protein [K03111]
- P0L94_15840: single-stranded DNA-binding protein [K03111]
- dnaE (P0L94_06125): DNA polymerase III subunit alpha [K02337; EC 2.7.7.7]
- dnaN (P0L94_14185): DNA polymerase III subunit beta [K02338; EC 2.7.7.7]
- P0L94_01240: DNA polymerase III subunit gamma and tau [K02343; EC 2.7.7.7]
- P0L94_04495: hypothetical protein [K02340; EC 2.7.7.7]
- P0L94_01365: DNA polymerase III subunit delta' [K02341; EC 2.7.7.7]
- P0L94_02660: exonuclease domain-containing protein [K02342; EC 2.7.7.7]
- P0L94_05665: exonuclease domain-containing protein [K02342; EC 2.7.7.7]
- ligA (P0L94_04045): NAD-dependent DNA ligase LigA [K01972; EC 6.5.1.2]

The pathway described above: Mismatch repair - Microbacter sp. GSS18
KEGG pathway mica03430
Class: Genetic Information Processing > Replication and repair
